One subsystem of AGORA2 Lactobacillus florum 2F, a genome-scale metabolic model of Lactobacillus florum 2F, version 2.01: 7 reactions and 5 genes.
Reactions are grouped by the subsystem they have in other AGORA2 strains.

reaction | equation | compartment | EC | gene rule | PMID
NAD Kinase | ATP + NAD+ → ADP + H+ + NADP+ | cytoplasm | 2.7.1.23 | B807_RS04870 | -
NAD kinase (dTTP) | dTTP + NAD+ → dTDP + H+ + NADP+ | cytoplasm | 2.7.1.23 | B807_RS04870 | -
nicotinamidase | H2O + Nicotinamide → Nicotinate + Ammonium | cytoplasm | 3.5.1.19 | B807_RS03120 | -
NAPRTase | H+ + Nicotinate + 5-Phospho-alpha-D-ribose 1-diphosphate → Nicotinate D-ribonucleotide + Diphosphate | cytoplasm | 2.4.2.11 | B807_RS06120 | -
Nicotinate-Nucleotide Adenylyltransferase | ATP + H+ + Nicotinate D-ribonucleotide → Deamino-NAD+ + Diphosphate | cytoplasm | 2.7.7.1, 2.7.7.18 | B807_RS02665 | -
NAD synthase (nh3) | ATP + Deamino-NAD+ + Ammonium → AMP + H+ + NAD+ + Diphosphate | cytoplasm | 6.3.1.5, 6.3.5.1 | B807_RS06115 | -
Nicotinate-nucleotide dimethylbenzimidazole phosphoribosyltransferase | 5,6-Dimethylbenzimidazole + Nicotinate D-ribonucleotide → N1-(5-Phospho-alpha-D-ribosyl)-5,6-dimethylbenzimidazole + H+ + Nicotinate | cytoplasm | 2.4.2.21 | - | -

Subsystem: NAD metabolism